Organism: Setaria italica
Source: MapMan bin assignment (PLAZA 5.0)

Genes assigned to this bin (10):
Seita.2G372200, Seita.3G116800, Seita.4G147300, Seita.4G237700, Seita.5G041300, Seita.6G128800, Seita.7G060700, Seita.9G260800, Seita.9G413700, Seita.9G418300

MapMan bin: Solute transport > primary active transport > P-type ATPase superfamily > P4 family > phospholipid flippase complex > P4-type ATPase component ALA
Identifier: 24.1.2.4.1.1
Parent bin: Solute transport > primary active transport > P-type ATPase superfamily > P4 family > phospholipid flippase complex
